2-deoxy-D-ribose 1-phosphate degradation in Fictibacillus phosphorivorans

Class: Carbohydrate degradation. Proteins placed by automatic annotation (unreviewed entries).

Sub-pathway: D-glyceraldehyde 3-phosphate and acetaldehyde from 2-deoxy-alpha-D-ribose 1-phosphate
Step 2 of 2: deoxyribose-phosphate aldolase (EC 4.1.2.4). Genes: deoC (ABE65_014420, A0A160INI7), deoC (AWM68_16250, A0A163S8V7)
  2-deoxy-D-ribose 5-phosphate = D-glyceraldehyde 3-phosphate + acetaldehyde [RHEA:12821]
